Organism: Manihot esculenta
Source: MapMan bin assignment (MapMan store resource 540)

Genes assigned to this bin (1):
- LOC110603120 (N6-mAMP deaminase)

MapMan bin: RNA processing > RNA modification > mRNA methylation > N6-methylated AMP degradation > N6-methylated-AMP deaminase (MAPDA/ADAL)
Identifier: 16.2.5.4.1
Parent bin: RNA processing > RNA modification > mRNA methylation > N6-methylated AMP degradation
